# Carubv10010224m.g targets (part 2 of 6)

Organism: Capsella rubella
Source: PlantRegMap
Method: promoter scan with the factor's binding motif, no further support

Genes with the motif in their promoter, continued:
Carubv10012875m.g, Carubv10026185m.g, Carubv10012725m.g, Carubv10007956m.g, Carubv10000134m.g, Carubv10018904m.g, Carubv10001948m.g, Carubv10020616m.g, Carubv10020362m.g, Carubv10002081m.g, Carubv10019521m.g, Carubv10016865m.g, Carubv10015732m.g, Carubv10003857m.g, Carubv10000138m.g, Carubv10026148m.g, Carubv10009571m.g, Carubv10009415m.g, Carubv10001956m.g, Carubv10019520m.g, Carubv10017799m.g, Carubv10027263m.g, Carubv10027420m.g, Carubv10009460m.g, Carubv10009501m.g,
Carubv10011136m.g, Carubv10028027m.g, Carubv10008434m.g, Carubv10027866m.g, Carubv10008517m.g, Carubv10027891m.g, Carubv10016607m.g, Carubv10011625m.g, Carubv10012968m.g, Carubv10013827m.g, Carubv10022673m.g, Carubv10004134m.g, Carubv10018817m.g, Carubv10011652m.g, Carubv10004953m.g, Carubv10023974m.g, Carubv10009140m.g, Carubv10020461m.g, Carubv10002409m.g, Carubv10008717m.g, Carubv10028476m.g, Carubv10015249m.g, Carubv10027084m.g, Carubv10016601m.g, Carubv10026682m.g,
Carubv10013896m.g, Carubv10018951m.g, Carubv10025447m.g, Carubv10027109m.g, Carubv10011237m.g, Carubv10025454m.g, Carubv10000680m.g, Carubv10025761m.g, Carubv10006035m.g, Carubv10019412m.g, Carubv10005231m.g, Carubv10010096m.g, Carubv10002858m.g, Carubv10026412m.g, Carubv10010239m.g, Carubv10006518m.g, Carubv10013104m.g, Carubv10004522m.g, Carubv10009167m.g, Carubv10028055m.g, Carubv10002436m.g, Carubv10018225m.g, Carubv10022455m.g, Carubv10007826m.g, Carubv10024908m.g,
Carubv10018751m.g, Carubv10022694m.g, Carubv10003296m.g, Carubv10019404m.g, Carubv10004872m.g, Carubv10008615m.g, Carubv10005537m.g, Carubv10005786m.g, Carubv10017070m.g, Carubv10019484m.g, Carubv10022570m.g, Carubv10027437m.g, Carubv10016510m.g, Carubv10010569m.g, Carubv10011723m.g, Carubv10023982m.g, Carubv10024083m.g, Carubv10024504m.g, Carubv10020587m.g, Carubv10028608m.g, Carubv10008594m.g, Carubv10009781m.g, Carubv10014993m.g, Carubv10023566m.g, Carubv10008359m.g,
Carubv10005697m.g, Carubv10022066m.g, Carubv10023792m.g, Carubv10010578m.g, Carubv10016529m.g, Carubv10022665m.g, Carubv10015801m.g, Carubv10007286m.g, Carubv10020285m.g, Carubv10006570m.g, Carubv10021277m.g, Carubv10021114m.g, Carubv10027151m.g, Carubv10012655m.g, Carubv10009417m.g, Carubv10011619m.g, Carubv10017280m.g, Carubv10010554m.g, Carubv10010433m.g, Carubv10020193m.g, Carubv10015623m.g, Carubv10017777m.g, Carubv10017750m.g, Carubv10000177m.g, Carubv10028136m.g,
Carubv10005299m.g, Carubv10014068m.g, Carubv10004534m.g, Carubv10000404m.g, Carubv10011339m.g, Carubv10019486m.g, Carubv10008134m.g, Carubv10027499m.g, Carubv10028080m.g, Carubv10018162m.g, Carubv10014470m.g, Carubv10025067m.g, Carubv10014678m.g, Carubv10014004m.g, Carubv10005664m.g, Carubv10025012m.g, Carubv10021938m.g, Carubv10017359m.g, Carubv10025641m.g, Carubv10018161m.g, Carubv10019172m.g, Carubv10004113m.g, Carubv10004855m.g, Carubv10008408m.g, Carubv10002889m.g,
Carubv10023893m.g, Carubv10013189m.g, Carubv10007502m.g, Carubv10018183m.g, Carubv10021910m.g, Carubv10026678m.g, Carubv10026438m.g, Carubv10014209m.g, Carubv10001138m.g, Carubv10016353m.g, Carubv10020802m.g, Carubv10007622m.g, Carubv10018481m.g, Carubv10020275m.g, Carubv10006751m.g, Carubv10002806m.g, Carubv10020311m.g, Carubv10008875m.g, Carubv10021047m.g, Carubv10015640m.g, Carubv10008019m.g, Carubv10009688m.g, Carubv10017628m.g, Carubv10019752m.g, Carubv10024167m.g,
Carubv10022718m.g, Carubv10005661m.g, Carubv10013285m.g, Carubv10021367m.g, Carubv10027431m.g, Carubv10023338m.g, Carubv10025690m.g, Carubv10006322m.g, Carubv10027113m.g, Carubv10013934m.g, Carubv10016534m.g, Carubv10025697m.g, Carubv10013654m.g, Carubv10002067m.g, Carubv10012686m.g, Carubv10019224m.g, Carubv10018551m.g, Carubv10019466m.g, Carubv10013596m.g, Carubv10015102m.g, Carubv10020753m.g, Carubv10020594m.g, Carubv10005642m.g, Carubv10004232m.g, Carubv10016445m.g,
Carubv10005433m.g, Carubv10024624m.g, Carubv10005705m.g, Carubv10011282m.g, Carubv10028296m.g, Carubv10003986m.g, Carubv10005606m.g, Carubv10016852m.g, Carubv10003461m.g, Carubv10025846m.g, Carubv10002405m.g, Carubv10017383m.g, Carubv10012284m.g, Carubv10023316m.g, Carubv10020440m.g, Carubv10025193m.g, Carubv10000471m.g, Carubv10000946m.g, Carubv10023520m.g, Carubv10025709m.g, Carubv10018477m.g, Carubv10007065m.g, Carubv10000730m.g, Carubv10013125m.g, Carubv10026033m.g,
Carubv10022048m.g, Carubv10006307m.g, Carubv10011266m.g, Carubv10019851m.g, Carubv10027680m.g, Carubv10019783m.g, Carubv10017428m.g, Carubv10020662m.g, Carubv10018026m.g, Carubv10016780m.g, Carubv10000863m.g, Carubv10022511m.g, Carubv10013652m.g, Carubv10026869m.g, Carubv10005142m.g, Carubv10000608m.g, Carubv10027067m.g, Carubv10016647m.g, Carubv10022686m.g, Carubv10018498m.g, Carubv10028367m.g, Carubv10016902m.g, Carubv10012179m.g, Carubv10022247m.g, Carubv10005232m.g,
Carubv10004827m.g, Carubv10022331m.g, Carubv10022361m.g, Carubv10014761m.g, Carubv10012708m.g, Carubv10011179m.g, Carubv10009697m.g, Carubv10000335m.g, Carubv10015368m.g, Carubv10021053m.g, Carubv10017991m.g, Carubv10016642m.g, Carubv10012323m.g, Carubv10000749m.g, Carubv10000879m.g, Carubv10006902m.g, Carubv10022989m.g, Carubv10022832m.g, Carubv10010412m.g, Carubv10020943m.g, Carubv10020968m.g, Carubv10023578m.g, Carubv10009209m.g, Carubv10014805m.g, Carubv10025272m.g,
Carubv10002626m.g, Carubv10027186m.g, Carubv10009401m.g, Carubv10002500m.g, Carubv10016927m.g, Carubv10018661m.g, Carubv10021131m.g, Carubv10024383m.g, Carubv10026306m.g, Carubv10003126m.g, Carubv10008999m.g, Carubv10009404m.g, Carubv10014791m.g, Carubv10027507m.g, Carubv10024237m.g, Carubv10027094m.g, Carubv10027453m.g, Carubv10025098m.g, Carubv10007491m.g, Carubv10001165m.g, Carubv10022525m.g, Carubv10002770m.g, Carubv10001663m.g, Carubv10025883m.g, Carubv10014086m.g,
Carubv10019445m.g, Carubv10007023m.g, Carubv10004836m.g, Carubv10011215m.g, Carubv10004117m.g, Carubv10017002m.g, Carubv10016265m.g, Carubv10020102m.g, Carubv10028000m.g, Carubv10022325m.g, Carubv10003161m.g, Carubv10006649m.g, Carubv10020807m.g, Carubv10004826m.g, Carubv10025102m.g, Carubv10018427m.g, Carubv10016557m.g, Carubv10022096m.g, Carubv10013970m.g, Carubv10022714m.g, Carubv10025424m.g, Carubv10015312m.g, Carubv10019072m.g, Carubv10026922m.g, Carubv10028379m.g,
Carubv10011222m.g, Carubv10027141m.g, Carubv10022039m.g, Carubv10025587m.g, Carubv10018118m.g, Carubv10015774m.g, Carubv10019517m.g, Carubv10001752m.g, Carubv10012937m.g, Carubv10005690m.g, Carubv10019544m.g, Carubv10019743m.g, Carubv10013891m.g, Carubv10019773m.g, Carubv10019476m.g, Carubv10007981m.g, Carubv10019732m.g, Carubv10009724m.g, Carubv10008779m.g, Carubv10015061m.g, Carubv10003785m.g, Carubv10014873m.g, Carubv10024660m.g, Carubv10001568m.g, Carubv10021226m.g,
Carubv10011618m.g, Carubv10003486m.g, Carubv10010175m.g, Carubv10019917m.g, Carubv10027033m.g, Carubv10000612m.g, Carubv10009079m.g, Carubv10009172m.g, Carubv10018812m.g, Carubv10016306m.g, Carubv10021737m.g, Carubv10015091m.g, Carubv10006481m.g, Carubv10012281m.g, Carubv10026111m.g, Carubv10000441m.g, Carubv10002147m.g, Carubv10020225m.g, Carubv10018888m.g, Carubv10008169m.g, Carubv10017222m.g, Carubv10014229m.g, Carubv10028220m.g, Carubv10016754m.g, Carubv10003568m.g,
Carubv10008349m.g, Carubv10028434m.g, Carubv10003490m.g, Carubv10020992m.g, Carubv10015781m.g, Carubv10016348m.g, Carubv10023434m.g, Carubv10004908m.g, Carubv10025879m.g, Carubv10012197m.g, Carubv10016637m.g, Carubv10011641m.g, Carubv10008229m.g, Carubv10008292m.g, Carubv10000280m.g, Carubv10027856m.g, Carubv10027488m.g, Carubv10024431m.g, Carubv10014777m.g, Carubv10021990m.g, Carubv10020105m.g, Carubv10025061m.g, Carubv10023035m.g, Carubv10006849m.g, Carubv10013215m.g,
Carubv10005548m.g, Carubv10003022m.g, Carubv10028280m.g, Carubv10017609m.g, Carubv10003323m.g, Carubv10007640m.g, Carubv10016772m.g, Carubv10015648m.g, Carubv10000400m.g, Carubv10019457m.g, Carubv10011970m.g, Carubv10012167m.g, Carubv10018067m.g, Carubv10013557m.g, Carubv10028019m.g, Carubv10016779m.g, Carubv10016266m.g, Carubv10028173m.g, Carubv10021125m.g, Carubv10026483m.g, Carubv10015742m.g, Carubv10002092m.g, Carubv10011042m.g, Carubv10027889m.g, Carubv10014340m.g,
Carubv10020983m.g, Carubv10008810m.g, Carubv10002821m.g, Carubv10003915m.g, Carubv10020330m.g, Carubv10012451m.g, Carubv10013391m.g, Carubv10019708m.g, Carubv10025683m.g, Carubv10016111m.g, Carubv10015659m.g, Carubv10010536m.g, Carubv10020853m.g, Carubv10007062m.g, Carubv10008628m.g, Carubv10010006m.g, Carubv10017555m.g, Carubv10008585m.g, Carubv10025975m.g, Carubv10021313m.g, Carubv10025205m.g, Carubv10019003m.g, Carubv10007459m.g, Carubv10025224m.g, Carubv10005487m.g,
Carubv10004370m.g, Carubv10011234m.g, Carubv10009746m.g, Carubv10018348m.g, Carubv10001940m.g, Carubv10014055m.g, Carubv10020976m.g, Carubv10027154m.g, Carubv10027216m.g, Carubv10015198m.g, Carubv10004674m.g, Carubv10010402m.g, Carubv10012526m.g, Carubv10021730m.g, Carubv10024255m.g, Carubv10011791m.g, Carubv10025417m.g, Carubv10004668m.g, Carubv10005526m.g, Carubv10002670m.g, Carubv10003562m.g, Carubv10019629m.g, Carubv10007853m.g, Carubv10018490m.g, Carubv10015151m.g,
Carubv10014868m.g, Carubv10014221m.g, Carubv10009828m.g, Carubv10016221m.g, Carubv10015411m.g, Carubv10004020m.g, Carubv10025963m.g, Carubv10000559m.g, Carubv10015376m.g, Carubv10002393m.g, Carubv10013344m.g, Carubv10022949m.g, Carubv10025114m.g, Carubv10025993m.g, Carubv10008548m.g, Carubv10014038m.g, Carubv10005422m.g, Carubv10022072m.g, Carubv10012880m.g, Carubv10020439m.g, Carubv10012580m.g, Carubv10023095m.g, Carubv10011640m.g, Carubv10021531m.g, Carubv10019934m.g,
Carubv10001314m.g, Carubv10013549m.g, Carubv10019706m.g, Carubv10028599m.g, Carubv10003345m.g, Carubv10025921m.g, Carubv10025099m.g, Carubv10020711m.g, Carubv10015096m.g, Carubv10001721m.g, Carubv10012218m.g, Carubv10007396m.g, Carubv10025192m.g, Carubv10009189m.g, Carubv10019768m.g, Carubv10016892m.g, Carubv10001772m.g, Carubv10026270m.g, Carubv10004125m.g, Carubv10021968m.g, Carubv10015486m.g, Carubv10018676m.g, Carubv10020232m.g, Carubv10020927m.g, Carubv10014217m.g,
Carubv10026710m.g, Carubv10007613m.g, Carubv10026451m.g, Carubv10025383m.g, Carubv10025774m.g, Carubv10019623m.g, Carubv10004727m.g, Carubv10009369m.g, Carubv10009930m.g, Carubv10023904m.g, Carubv10026599m.g, Carubv10008363m.g, Carubv10005675m.g, Carubv10011345m.g, Carubv10005811m.g, Carubv10021274m.g, Carubv10012812m.g, Carubv10012992m.g, Carubv10008995m.g, Carubv10012315m.g, Carubv10016856m.g, Carubv10026910m.g, Carubv10028297m.g, Carubv10005323m.g, Carubv10017644m.g,
Carubv10025770m.g, Carubv10015670m.g, Carubv10000705m.g, Carubv10021461m.g, Carubv10019892m.g, Carubv10004376m.g, Carubv10020211m.g, Carubv10012279m.g, Carubv10015582m.g, Carubv10001636m.g, Carubv10021026m.g, Carubv10005435m.g, Carubv10009363m.g, Carubv10023507m.g, Carubv10010995m.g, Carubv10026787m.g, Carubv10009176m.g, Carubv10014565m.g, Carubv10018843m.g, Carubv10010021m.g, Carubv10003051m.g, Carubv10013340m.g, Carubv10021273m.g, Carubv10000392m.g, Carubv10001624m.g,
Carubv10026136m.g, Carubv10017695m.g, Carubv10002986m.g, Carubv10026156m.g, Carubv10020524m.g, Carubv10006189m.g, Carubv10012424m.g, Carubv10014085m.g, Carubv10006855m.g, Carubv10004723m.g, Carubv10011453m.g, Carubv10013586m.g, Carubv10005387m.g, Carubv10028082m.g, Carubv10022403m.g, Carubv10004578m.g, Carubv10016255m.g, Carubv10005776m.g, Carubv10019359m.g, Carubv10013869m.g, Carubv10009081m.g, Carubv10022419m.g, Carubv10019439m.g, Carubv10020852m.g, Carubv10011888m.g,
Carubv10006072m.g, Carubv10002321m.g, Carubv10023037m.g, Carubv10019799m.g, Carubv10011751m.g, Carubv10006309m.g, Carubv10005683m.g, Carubv10001729m.g, Carubv10003067m.g, Carubv10027907m.g, Carubv10009543m.g, Carubv10025877m.g, Carubv10024899m.g, Carubv10005716m.g, Carubv10008621m.g, Carubv10017716m.g, Carubv10008913m.g, Carubv10028382m.g, Carubv10026502m.g, Carubv10006339m.g, Carubv10024139m.g, Carubv10013499m.g, Carubv10001524m.g, Carubv10003503m.g, Carubv10004789m.g,
Carubv10022772m.g, Carubv10028349m.g, Carubv10024718m.g, Carubv10017880m.g, Carubv10028565m.g, Carubv10002480m.g, Carubv10018090m.g, Carubv10016081m.g, Carubv10003481m.g, Carubv10020437m.g, Carubv10005883m.g, Carubv10020465m.g, Carubv10013114m.g, Carubv10017630m.g, Carubv10020500m.g, Carubv10017904m.g, Carubv10010046m.g, Carubv10009395m.g, Carubv10007858m.g, Carubv10018071m.g, Carubv10002253m.g, Carubv10016545m.g, Carubv10026607m.g, Carubv10021100m.g, Carubv10020418m.g,
Carubv10004312m.g, Carubv10010296m.g, Carubv10000783m.g, Carubv10000474m.g, Carubv10015287m.g, Carubv10001637m.g, Carubv10001958m.g, Carubv10019024m.g, Carubv10018440m.g, Carubv10013088m.g, Carubv10025112m.g, Carubv10018020m.g, Carubv10025603m.g, Carubv10020203m.g, Carubv10015465m.g, Carubv10021050m.g, Carubv10017592m.g, Carubv10002076m.g, Carubv10005062m.g, Carubv10004606m.g, Carubv10003687m.g, Carubv10002597m.g, Carubv10002241m.g, Carubv10004466m.g, Carubv10007866m.g,
Carubv10016076m.g, Carubv10024339m.g, Carubv10022594m.g, Carubv10020411m.g, Carubv10016713m.g, Carubv10012056m.g, Carubv10015522m.g, Carubv10019068m.g, Carubv10006482m.g, Carubv10014951m.g, Carubv10028037m.g, Carubv10024518m.g, Carubv10001226m.g, Carubv10017004m.g, Carubv10023503m.g, Carubv10025135m.g, Carubv10026312m.g, Carubv10009639m.g, Carubv10016468m.g, Carubv10004886m.g, Carubv10024606m.g, Carubv10013295m.g, Carubv10016224m.g, Carubv10012576m.g, Carubv10005878m.g,
Carubv10028198m.g, Carubv10002522m.g, Carubv10022878m.g, Carubv10012379m.g, Carubv10013650m.g, Carubv10002828m.g, Carubv10006648m.g, Carubv10013234m.g, Carubv10017521m.g, Carubv10011452m.g, Carubv10017392m.g, Carubv10027919m.g, Carubv10009066m.g, Carubv10022115m.g, Carubv10010532m.g, Carubv10022705m.g, Carubv10023664m.g, Carubv10001512m.g, Carubv10003378m.g, Carubv10024450m.g, Carubv10000566m.g, Carubv10023777m.g, Carubv10014560m.g, Carubv10004929m.g, Carubv10006868m.g,
Carubv10027578m.g, Carubv10022351m.g, Carubv10017745m.g, Carubv10012410m.g, Carubv10021911m.g, Carubv10014205m.g, Carubv10011720m.g, Carubv10020021m.g, Carubv10022934m.g, Carubv10024942m.g, Carubv10002140m.g, Carubv10022028m.g, Carubv10010260m.g, Carubv10011703m.g, Carubv10023344m.g, Carubv10022090m.g, Carubv10009815m.g, Carubv10012958m.g, Carubv10020750m.g, Carubv10001643m.g, Carubv10022753m.g, Carubv10023838m.g, Carubv10019547m.g, Carubv10002499m.g, Carubv10019803m.g,
Carubv10024630m.g, Carubv10025321m.g, Carubv10010202m.g, Carubv10016102m.g, Carubv10000624m.g, Carubv10017111m.g, Carubv10027149m.g, Carubv10025913m.g, Carubv10022099m.g, Carubv10018881m.g, Carubv10027212m.g, Carubv10017086m.g, Carubv10015193m.g, Carubv10012346m.g, Carubv10013829m.g, Carubv10000352m.g, Carubv10020627m.g, Carubv10016520m.g, Carubv10028226m.g, Carubv10007239m.g, Carubv10011545m.g, Carubv10000368m.g, Carubv10009499m.g, Carubv10020196m.g, Carubv10016810m.g,
Carubv10004496m.g, Carubv10009059m.g, Carubv10008416m.g, Carubv10006628m.g, Carubv10023252m.g, Carubv10012242m.g, Carubv10006107m.g, Carubv10010227m.g, Carubv10012370m.g, Carubv10027897m.g, Carubv10012155m.g, Carubv10011694m.g, Carubv10000756m.g, Carubv10017064m.g, Carubv10005210m.g, Carubv10012897m.g, Carubv10000295m.g, Carubv10010918m.g, Carubv10005076m.g, Carubv10018036m.g, Carubv10007827m.g, Carubv10010117m.g, Carubv10013729m.g, Carubv10025458m.g, Carubv10025864m.g,
Carubv10006223m.g, Carubv10024077m.g, Carubv10023093m.g, Carubv10012949m.g, Carubv10026397m.g, Carubv10015347m.g, Carubv10014538m.g, Carubv10024210m.g, Carubv10018656m.g, Carubv10024147m.g, Carubv10018004m.g, Carubv10026840m.g, Carubv10013447m.g, Carubv10011085m.g, Carubv10010886m.g, Carubv10026031m.g, Carubv10018091m.g, Carubv10005927m.g, Carubv10003847m.g, Carubv10017277m.g, Carubv10017537m.g, Carubv10006013m.g, Carubv10019702m.g, Carubv10012657m.g, Carubv10000198m.g,
Carubv10004096m.g, Carubv10008168m.g, Carubv10000160m.g, Carubv10014539m.g, Carubv10001419m.g, Carubv10020605m.g, Carubv10008711m.g, Carubv10018040m.g, Carubv10003849m.g, Carubv10018848m.g, Carubv10011168m.g, Carubv10006503m.g, Carubv10023187m.g, Carubv10027406m.g, Carubv10010416m.g, Carubv10025954m.g, Carubv10014975m.g, Carubv10008872m.g, Carubv10010235m.g, Carubv10005546m.g, Carubv10017578m.g, Carubv10008526m.g, Carubv10026509m.g, Carubv10009834m.g, Carubv10012340m.g,
Carubv10020997m.g, Carubv10016184m.g, Carubv10011293m.g, Carubv10024311m.g, Carubv10007220m.g, Carubv10027181m.g, Carubv10026224m.g, Carubv10021804m.g, Carubv10008200m.g, Carubv10000544m.g, Carubv10021989m.g, Carubv10012661m.g, Carubv10014274m.g, Carubv10008701m.g, Carubv10005145m.g, Carubv10008767m.g, Carubv10019419m.g, Carubv10018355m.g, Carubv10011678m.g, Carubv10023405m.g, Carubv10027902m.g, Carubv10006962m.g, Carubv10020481m.g, Carubv10021012m.g, Carubv10003476m.g,
Carubv10019005m.g, Carubv10010369m.g, Carubv10010308m.g, Carubv10019776m.g, Carubv10009351m.g, Carubv10020152m.g, Carubv10012017m.g, Carubv10004115m.g, Carubv10003892m.g, Carubv10023006m.g, Carubv10022425m.g, Carubv10017039m.g, Carubv10013145m.g, Carubv10004416m.g, Carubv10004702m.g, Carubv10018842m.g, Carubv10019767m.g, Carubv10009846m.g, Carubv10027681m.g, Carubv10018967m.g, Carubv10027219m.g, Carubv10014729m.g, Carubv10012585m.g, Carubv10005053m.g, Carubv10010510m.g,
Carubv10009183m.g, Carubv10016021m.g, Carubv10023991m.g, Carubv10007173m.g, Carubv10020759m.g, Carubv10001611m.g, Carubv10009558m.g, Carubv10016606m.g, Carubv10025291m.g, Carubv10024898m.g, Carubv10027024m.g, Carubv10003203m.g, Carubv10022708m.g, Carubv10006036m.g, Carubv10011555m.g, Carubv10012600m.g, Carubv10000330m.g, Carubv10010825m.g, Carubv10016450m.g, Carubv10025609m.g, Carubv10018469m.g, Carubv10011771m.g, Carubv10010377m.g, Carubv10022924m.g, Carubv10006719m.g,
Carubv10012669m.g, Carubv10026709m.g, Carubv10028207m.g, Carubv10015907m.g, Carubv10017066m.g, Carubv10025217m.g, Carubv10017747m.g, Carubv10008515m.g, Carubv10018754m.g, Carubv10013136m.g, Carubv10002120m.g, Carubv10020326m.g, Carubv10018930m.g, Carubv10006237m.g, Carubv10006431m.g, Carubv10005995m.g, Carubv10000040m.g, Carubv10012850m.g, Carubv10012826m.g, Carubv10004452m.g, Carubv10014493m.g, Carubv10027042m.g, Carubv10006476m.g, Carubv10013464m.g, Carubv10004701m.g,
Carubv10011065m.g, Carubv10001784m.g, Carubv10000678m.g, Carubv10001909m.g, Carubv10004995m.g, Carubv10010490m.g, Carubv10017843m.g, Carubv10024783m.g, Carubv10028655m.g, Carubv10006327m.g, Carubv10004216m.g, Carubv10000980m.g, Carubv10015212m.g, Carubv10025736m.g, Carubv10011676m.g, Carubv10028089m.g, Carubv10001190m.g, Carubv10015169m.g, Carubv10027319m.g, Carubv10027060m.g, Carubv10011134m.g, Carubv10004458m.g, Carubv10024040m.g, Carubv10022002m.g, Carubv10017058m.g,
Carubv10013804m.g, Carubv10028427m.g, Carubv10019372m.g, Carubv10007541m.g, Carubv10028641m.g, Carubv10019408m.g, Carubv10021387m.g, Carubv10005216m.g, Carubv10007228m.g, Carubv10015950m.g, Carubv10013076m.g, Carubv10016429m.g, Carubv10012249m.g, Carubv10023168m.g, Carubv10005918m.g, Carubv10000414m.g, Carubv10025274m.g, Carubv10007325m.g, Carubv10024379m.g, Carubv10009601m.g, Carubv10023894m.g, Carubv10024904m.g, Carubv10000289m.g, Carubv10001422m.g, Carubv10015379m.g,
Carubv10018693m.g, Carubv10024416m.g, Carubv10019449m.g, Carubv10008800m.g, Carubv10020489m.g, Carubv10019143m.g, Carubv10004336m.g, Carubv10019795m.g, Carubv10011990m.g, Carubv10022990m.g, Carubv10025366m.g, Carubv10020792m.g, Carubv10013404m.g, Carubv10022727m.g, Carubv10003765m.g, Carubv10007629m.g, Carubv10011086m.g, Carubv10016095m.g, Carubv10005067m.g, Carubv10012739m.g, Carubv10008819m.g, Carubv10026182m.g, Carubv10013094m.g, Carubv10022334m.g, Carubv10000302m.g,
Carubv10024045m.g, Carubv10025264m.g, Carubv10013023m.g, Carubv10019760m.g, Carubv10002077m.g, Carubv10011969m.g, Carubv10025174m.g, Carubv10023844m.g, Carubv10022423m.g, Carubv10027200m.g, Carubv10009825m.g, Carubv10027175m.g, Carubv10013488m.g, Carubv10027275m.g, Carubv10015052m.g, Carubv10026318m.g, Carubv10026546m.g, Carubv10003018m.g, Carubv10013587m.g, Carubv10001881m.g, Carubv10022848m.g, Carubv10004972m.g, Carubv10020387m.g, Carubv10012954m.g, Carubv10007486m.g,
Carubv10025457m.g, Carubv10021147m.g, Carubv10010469m.g, Carubv10004573m.g, Carubv10009309m.g, Carubv10026857m.g, Carubv10022535m.g, Carubv10006757m.g, Carubv10002446m.g, Carubv10007418m.g, Carubv10001520m.g, Carubv10024590m.g, Carubv10027080m.g, Carubv10005063m.g, Carubv10001760m.g, Carubv10027264m.g, Carubv10004029m.g, Carubv10015373m.g, Carubv10014956m.g, Carubv10022049m.g, Carubv10004429m.g, Carubv10018094m.g, Carubv10010434m.g, Carubv10027611m.g, Carubv10000575m.g,
Carubv10004381m.g, Carubv10003329m.g, Carubv10003533m.g, Carubv10027988m.g, Carubv10027783m.g, Carubv10001648m.g, Carubv10012684m.g, Carubv10006677m.g, Carubv10014154m.g, Carubv10027374m.g, Carubv10000401m.g, Carubv10025589m.g, Carubv10020378m.g, Carubv10024371m.g, Carubv10026421m.g, Carubv10006792m.g, Carubv10014824m.g, Carubv10025752m.g, Carubv10004151m.g, Carubv10018080m.g, Carubv10020003m.g, Carubv10023275m.g, Carubv10014113m.g, Carubv10018773m.g, Carubv10012854m.g,
Carubv10006335m.g, Carubv10026979m.g, Carubv10018113m.g, Carubv10022944m.g, Carubv10020676m.g, Carubv10014734m.g, Carubv10006014m.g, Carubv10004777m.g, Carubv10026166m.g, Carubv10009510m.g, Carubv10027038m.g, Carubv10018102m.g, Carubv10002085m.g, Carubv10017645m.g, Carubv10026737m.g, Carubv10008222m.g, Carubv10015007m.g, Carubv10002196m.g, Carubv10000745m.g, Carubv10010257m.g, Carubv10026604m.g, Carubv10008371m.g, Carubv10019349m.g, Carubv10018281m.g, Carubv10002551m.g,
Carubv10006922m.g, Carubv10019670m.g, Carubv10014598m.g, Carubv10005463m.g, Carubv10008684m.g, Carubv10026415m.g, Carubv10002330m.g, Carubv10007010m.g, Carubv10022328m.g, Carubv10022662m.g, Carubv10002992m.g, Carubv10011109m.g, Carubv10013478m.g, Carubv10013022m.g, Carubv10018087m.g, Carubv10000910m.g, Carubv10018331m.g, Carubv10000108m.g, Carubv10023864m.g, Carubv10000512m.g, Carubv10002262m.g, Carubv10010949m.g, Carubv10012162m.g, Carubv10001581m.g, Carubv10021477m.g,
Carubv10027599m.g, Carubv10027107m.g, Carubv10012743m.g, Carubv10017519m.g, Carubv10020111m.g, Carubv10020588m.g, Carubv10011036m.g, Carubv10010471m.g, Carubv10016107m.g, Carubv10018557m.g, Carubv10010394m.g, Carubv10005951m.g, Carubv10002543m.g, Carubv10027535m.g, Carubv10017701m.g, Carubv10005214m.g, Carubv10027769m.g, Carubv10007578m.g, Carubv10004051m.g, Carubv10027586m.g, Carubv10025894m.g, Carubv10024640m.g, Carubv10025498m.g, Carubv10000085m.g, Carubv10024806m.g,
Carubv10018194m.g, Carubv10012872m.g, Carubv10009821m.g, Carubv10001102m.g, Carubv10015043m.g, Carubv10022150m.g, Carubv10012388m.g, Carubv10027448m.g, Carubv10011407m.g, Carubv10015468m.g, Carubv10026299m.g, Carubv10024445m.g, Carubv10020623m.g, Carubv10004295m.g, Carubv10020656m.g, Carubv10011696m.g, Carubv10017801m.g, Carubv10017146m.g, Carubv10004512m.g, Carubv10014626m.g, Carubv10017867m.g, Carubv10004579m.g, Carubv10019810m.g, Carubv10017335m.g, Carubv10014328m.g,
Carubv10008243m.g, Carubv10022253m.g, Carubv10020199m.g, Carubv10010005m.g, Carubv10013072m.g, Carubv10025430m.g, Carubv10020400m.g, Carubv10020532m.g, Carubv10023650m.g, Carubv10004528m.g, Carubv10011924m.g, Carubv10002414m.g, Carubv10026241m.g, Carubv10007963m.g, Carubv10004922m.g, Carubv10004608m.g, Carubv10014230m.g, Carubv10005503m.g, Carubv10008578m.g, Carubv10002663m.g, Carubv10007581m.g, Carubv10017287m.g, Carubv10019931m.g, Carubv10022242m.g, Carubv10002338m.g,
Carubv10004558m.g, Carubv10025279m.g, Carubv10011741m.g, Carubv10019042m.g, Carubv10025983m.g, Carubv10017386m.g, Carubv10027020m.g, Carubv10010017m.g, Carubv10014152m.g, Carubv10018458m.g, Carubv10024966m.g, Carubv10011265m.g, Carubv10017995m.g, Carubv10018391m.g, Carubv10000785m.g, Carubv10010315m.g, Carubv10007846m.g, Carubv10027265m.g, Carubv10013354m.g, Carubv10022656m.g, Carubv10015038m.g, Carubv10005715m.g, Carubv10006549m.g, Carubv10003818m.g, Carubv10018900m.g,
Carubv10004202m.g, Carubv10018000m.g, Carubv10000802m.g, Carubv10012204m.g, Carubv10019200m.g, Carubv10007280m.g, Carubv10001264m.g, Carubv10008544m.g, Carubv10023822m.g, Carubv10019865m.g, Carubv10017339m.g, Carubv10005798m.g, Carubv10024936m.g, Carubv10008620m.g, Carubv10004968m.g, Carubv10026651m.g, Carubv10002339m.g, Carubv10020602m.g, Carubv10009675m.g, Carubv10009430m.g, Carubv10027364m.g, Carubv10007372m.g, Carubv10007417m.g, Carubv10024591m.g, Carubv10004523m.g,
Carubv10014784m.g, Carubv10018024m.g, Carubv10016807m.g, Carubv10002607m.g, Carubv10004464m.g, Carubv10016436m.g, Carubv10028066m.g, Carubv10020455m.g, Carubv10005121m.g, Carubv10002300m.g, Carubv10025899m.g, Carubv10001403m.g, Carubv10017491m.g, Carubv10004555m.g, Carubv10024656m.g, Carubv10021030m.g, Carubv10023932m.g, Carubv10024905m.g, Carubv10023592m.g, Carubv10025644m.g, Carubv10021004m.g, Carubv10012127m.g, Carubv10013856m.g, Carubv10001771m.g, Carubv10016590m.g,
Carubv10010513m.g, Carubv10000241m.g, Carubv10017741m.g, Carubv10015697m.g, Carubv10019576m.g, Carubv10026703m.g, Carubv10011360m.g, Carubv10014624m.g, Carubv10017248m.g, Carubv10019858m.g, Carubv10003496m.g, Carubv10012822m.g, Carubv10002532m.g, Carubv10008327m.g, Carubv10026463m.g, Carubv10024795m.g, Carubv10019987m.g, Carubv10022201m.g, Carubv10016928m.g, Carubv10004479m.g, Carubv10001518m.g, Carubv10005325m.g, Carubv10010708m.g, Carubv10024266m.g, Carubv10027496m.g,
Carubv10010140m.g, Carubv10005649m.g, Carubv10012097m.g, Carubv10017892m.g, Carubv10012584m.g, Carubv10014949m.g, Carubv10019437m.g, Carubv10023588m.g, Carubv10008789m.g, Carubv10004033m.g, Carubv10025341m.g, Carubv10004548m.g, Carubv10025834m.g, Carubv10014831m.g, Carubv10009524m.g, Carubv10028330m.g, Carubv10006405m.g, Carubv10009492m.g, Carubv10014513m.g, Carubv10015030m.g, Carubv10003523m.g, Carubv10026006m.g, Carubv10015706m.g, Carubv10016782m.g, Carubv10021792m.g,
Carubv10011656m.g, Carubv10014964m.g, Carubv10000661m.g, Carubv10000742m.g, Carubv10026323m.g, Carubv10013298m.g, Carubv10005322m.g, Carubv10001019m.g, Carubv10020420m.g, Carubv10019152m.g, Carubv10017634m.g, Carubv10013545m.g, Carubv10004603m.g, Carubv10012903m.g, Carubv10005328m.g, Carubv10004717m.g, Carubv10010129m.g, Carubv10011733m.g, Carubv10010154m.g, Carubv10014591m.g, Carubv10001219m.g, Carubv10000925m.g, Carubv10011929m.g, Carubv10014030m.g, Carubv10002873m.g
